LPS lipid A biosynthesis in Paraburkholderia largidicola

Class: Bacterial outer membrane biogenesis. Proteins placed by automatic annotation (unreviewed entries).

Member: glucosamine-1-phosphate N-acetyltransferase (EC 2.3.1.157); UDP-N-acetylglucosamine diphosphorylase (EC 2.7.7.23). Genes: glmU (PPGU16_30540, A0A7I8BMJ7)
  alpha-D-glucosamine 1-phosphate + acetyl-CoA = N-acetyl-alpha-D-glucosamine 1-phosphate + CoA + H(+) [RHEA:13725]
  N-acetyl-alpha-D-glucosamine 1-phosphate + UTP + H(+) = UDP-N-acetyl-alpha-D-glucosamine + diphosphate [RHEA:13509]
Member: UDP-3-O-(3-hydroxymyristoyl)glucosamine N-acyltransferase (EC 2.3.1.191). Genes: lpxD (PPGU16_12820, A0A7I8BIB3)
  a UDP-3-O-[(3R)-3-hydroxyacyl]-alpha-D-glucosamine + a (3R)-hydroxyacyl-[ACP] = a UDP-2-N,3-O-bis[(3R)-3-hydroxyacyl]-alpha-D-glucosamine + holo-[ACP] + H(+) [RHEA:53836]
Member: lipid-A-disaccharide synthase (EC 2.4.1.182). Genes: lpxB (PPGU16_12850, A0A7I8BID9)
  a lipid X + a UDP-2-N,3-O-bis[(3R)-3-hydroxyacyl]-alpha-D-glucosamine = a lipid A disaccharide + UDP + H(+) [RHEA:67828]
